Pathway: Tryptophan metabolism - Pseudomonas fortuita
KEGG pathway pfou00380
Organism: Pseudomonas fortuita (Prokaryotes > Bacteria > other Gammaproteobacteria > Pseudomonas)
Projected from a reference pathway through KEGG orthologs, so not all of it need apply to this organism.
Class: Metabolism > Amino acid metabolism

## Reactions
* 5-Hydroxy-L-tryptophan => Serotonin. 5-Hydroxy-L-tryptophan <=> Serotonin + CO2 (R02701, EC 4.1.1.28). Catalysed by aromatic-L-amino-acid/L-tryptophan decarboxylase: OZ911_10430.
* L-Tryptophan => Tryptamine. L-Tryptophan <=> Tryptamine + CO2 (R00685, EC 4.1.1.105, 4.1.1.28). Catalysed by aromatic-L-amino-acid/L-tryptophan decarboxylase: OZ911_10430.
* 3-Hydroxyanthranilate => Cinnavalininate. 2 3-Hydroxyanthranilate + 4 Oxygen <=> Cinnavalininate + 2 Superoxide + 2 Hydrogen peroxide + 2 H+ (R02670, EC 1.11.1.21, 1.11.1.6). Catalysed by catalase: katE (OZ911_00580), OZ911_02625, OZ911_13080; catalase-peroxidase: katG (OZ911_16920).
* Indole-3-acetaldehyde => Indole-3-acetate. Indole-3-acetaldehyde + NAD+ + H2O <=> Indole-3-acetate + NADH + H+ (R02678, EC 1.2.1.3). Catalysed by aldehyde dehydrogenase (NAD+): OZ911_17030.
* (Indol-3-yl)acetamide => Indole-3-acetate. (Indol-3-yl)acetamide + H2O <=> Indole-3-acetate + Ammonia (R03096, EC 3.5.1.4). Catalysed by amidase: OZ911_13355, OZ911_14100, OZ911_15225.
* 3-Hydroxykynurenamine => 4,8-Dihydroxyquinoline. 3-Hydroxykynurenamine + Oxygen <=> 4,8-Dihydroxyquinoline + Ammonia + Hydrogen peroxide (R04907, EC 1.4.3.4). Catalysed by monoamine oxidase: OZ911_17745, OZ911_26570.
* 2-Oxoadipate => Glutaryl-CoA. 2-Oxoadipate + CoA + NAD+ <=> Glutaryl-CoA + CO2 + NADH + H+ (R01933, EC 1.2.1.-). Catalysed by dihydrolipoyl dehydrogenase: lpdA (OZ911_19970), lpdA (OZ911_21055), lpdA (OZ911_28600); 2-oxoglutarate dehydrogenase E2 component (dihydrolipoamide succinyltransferase): odhB (OZ911_19975).
* Glutaryl-CoA => Crotonoyl-CoA. Glutaryl-CoA + Electron-transferring flavoprotein <=> Crotonoyl-CoA + Reduced electron-transferring flavoprotein + CO2 (R02488, EC 1.3.8.6). Catalysed by glutaryl-CoA dehydrogenase: OZ911_00805.
* Crotonoyl-CoA => (S)-3-Hydroxybutanoyl-CoA. (S)-3-Hydroxybutanoyl-CoA <=> Crotonoyl-CoA + H2O (R03026, EC 4.2.1.17). Catalysed by enoyl-CoA hydratase: OZ911_09295, OZ911_14130, paaF (OZ911_14500); 3-hydroxyacyl-CoA dehydrogenase / enoyl-CoA hydratase / 3-hydroxybutyryl-CoA epimerase / enoyl-CoA isomerase: fadB (OZ911_08070).
* (S)-3-Hydroxybutanoyl-CoA => Acetoacetyl-CoA. (S)-3-Hydroxybutanoyl-CoA + NAD+ <=> Acetoacetyl-CoA + NADH + H+ (R01975, EC 1.1.1.35). Catalysed by 3-hydroxyacyl-CoA dehydrogenase / enoyl-CoA hydratase / 3-hydroxybutyryl-CoA epimerase / enoyl-CoA isomerase: fadB.
* Acetoacetyl-CoA => Acetyl-CoA. 2 Acetyl-CoA <=> CoA + Acetoacetyl-CoA (R00238, EC 2.3.1.9). Catalysed by acetyl-CoA C-acetyltransferase: OZ911_03135, OZ911_09285, OZ911_17315, OZ911_17715, OZ911_24340.
* 5-Hydroxykynurenine => 5-Hydroxykynurenamine. 5-Hydroxykynurenamine + CO2 <=> 5-Hydroxykynurenine (R04909, EC 4.1.1.28). Catalysed by aromatic-L-amino-acid/L-tryptophan decarboxylase: OZ911_10430.
* 5-Hydroxykynurenamine => 4,6-Dihydroxyquinoline. 5-Hydroxykynurenamine + H2O + Oxygen <=> 4,6-Dihydroxyquinoline + Ammonia + Hydrogen peroxide + H2O (R04908, EC 1.4.3.4). Catalysed by monoamine oxidase: OZ911_17745, OZ911_26570.
* Serotonin => 5-Hydroxyindoleacetaldehyde. Serotonin + H2O + Oxygen <=> 5-Hydroxyindoleacetaldehyde + Ammonia + Hydrogen peroxide (R02908, EC 1.4.3.4). Catalysed by monoamine oxidase: OZ911_17745, OZ911_26570.
* 5-Hydroxyindoleacetaldehyde => 5-Hydroxyindoleacetate. 5-Hydroxyindoleacetaldehyde + NAD+ + H2O <=> 5-Hydroxyindoleacetate + H+ + NADH (R04903, EC 1.2.1.3). Catalysed by aldehyde dehydrogenase (NAD+): OZ911_17030.
* Tryptamine => Indole-3-acetaldehyde. Tryptamine + H2O + Oxygen <=> Indole-3-acetaldehyde + Ammonia + Hydrogen peroxide (R02173, EC 1.4.3.4). Catalysed by monoamine oxidase: OZ911_17745, OZ911_26570.
